# RNA processing > RNA surveillance > mRNA deadenylation-dependent decay > mRNA deadenylation > CCR4-NOT complex > scaffold component NOT1

Organism: Helianthus annuus
Source: MapMan bin assignment (PLAZA 5.0)

Genes assigned to this bin (2):
- HanXRQChr04g0123421
- HanXRQChr06g0168951

Identifier: 16.4.2.1.2.3
Parent bin: RNA processing > RNA surveillance > mRNA deadenylation-dependent decay > mRNA deadenylation > CCR4-NOT complex
